XMP biosynthesis via de novo pathway in Psilocybe cyanescens

Class: Purine metabolism. Proteins placed by automatic annotation (unreviewed entries).

Sub-pathway: XMP from IMP
Step 1 of 1: IMP dehydrogenase (EC 1.1.1.205). Genes: CVT25_013085 (A0A409XHP4)
  IMP + NAD(+) + H2O = XMP + NADH + H(+) [RHEA:11708]
